Lipopolysaccharide biosynthesis in Prosthecobacter vanneervenii

Class: Bacterial outer membrane biogenesis. Proteins placed by automatic annotation (unreviewed entries).

Member: 3-deoxy-8-phosphooctulonate synthase (EC 2.5.1.55). Genes: HNQ65_002318 (A0A7W8DKD0)
  D-arabinose 5-phosphate + phosphoenolpyruvate + H2O = 3-deoxy-alpha-D-manno-2-octulosonate-8-phosphate + phosphate [RHEA:14053]
